# Multi-process regulation > Programmed Cell Death (PCD) system > PCD regulatory protein (NSL1)

Organism: Pisum sativum
Source: MapMan bin assignment (PLAZA 5.0)

Genes assigned to this bin (1):
- Psat7g115720

Identifier: 27.2.12
Parent bin: Multi-process regulation > Programmed Cell Death (PCD) system
